Organism: Nocardioides luteus. Proteins placed by automatic annotation (unreviewed entries).

Sub-pathway: L-kynurenine from L-tryptophan
Step 1 of 2: tryptophan 2,3-dioxygenase (EC 1.13.11.11). Genes: kynA (UG56_011690, A0A1J4N7J5)
  L-tryptophan + O2 = N-formyl-L-kynurenine [RHEA:24536]
Step 2 of 2: arylformamidase (EC 3.5.1.9). Genes: kynB (UG56_011680, A0A1J4N4Z5)
  N-formyl-L-kynurenine + H2O = L-kynurenine + formate + H(+) [RHEA:13009]

Pathway: L-tryptophan degradation via kynurenine pathway (amino-acid degradation) in Nocardioides luteus.
